Purine and Pyrimidine Biosynthesis in Haloglycomyces albus DSM 45210
Subsystem of EMBL GEMs Haloglycomyces albus DSM 45210, a genome-scale metabolic model of Haloglycomyces albus DSM 45210. It holds 23 reactions and 25 genes.
The model file names no subsystems; reactions are grouped by the subsystem or pathway that their identifiers have in BiGG, VMH, KEGG or MetaCyc, so a group may be only a fragment of its pathway.

1. Adenylosuccinate synthase, EC 6.3.4.4
   L-Aspartate + GTP + IMP -> N6-(1,2-Dicarboxyethyl)-AMP + GDP + 2 H+ + Phosphate  (cytosol)
   Genes: WP_025273053.1

2. Adenylsuccinate lyase, EC 4.3.2.2
   N6-(1,2-Dicarboxyethyl)-AMP <-> AMP + Fumarate  (cytosol)
   Genes: WP_084471856.1

3. Adenylosuccinate lyase, EC 4.3.2.2
   (S)-2-[5-Amino-1-(5-phospho-D-ribosyl)imidazole-4-carboxamido]succinate <-> 5-Amino-1-(5-Phospho-D-ribosyl)imidazole-4-carboxamide + Fumarate  (cytosol)
   Genes: WP_084471856.1

4. Phosphoribosylaminoimidazolecarboxamide formyltransferase, EC 2.1.2.3
   10-Formyltetrahydrofolate + 5-Amino-1-(5-Phospho-D-ribosyl)imidazole-4-carboxamide <-> 5-Formamido-1-(5-phospho-D-ribosyl)imidazole-4-carboxamide + 5,6,7,8-Tetrahydrofolate  (cytosol)
   Genes: WP_025273471.1

5. IMP cyclohydrolase, EC 3.5.4.10
   H2O + IMP <-> 5-Formamido-1-(5-phospho-D-ribosyl)imidazole-4-carboxamide  (cytosol)
   Genes: WP_025273471.1

6. Phosphoribosylglycinamide formyltransferase, EC 2.1.2.2
   10-Formyltetrahydrofolate + N1-(5-Phospho-D-ribosyl)glycinamide <-> N2-Formyl-N1-(5-phospho-D-ribosyl)glycinamide + H+ + 5,6,7,8-Tetrahydrofolate  (cytosol)
   Genes: WP_025273470.1

7. Phosphoribosylformylglycinamidine synthase, EC 6.3.5.3
   ATP + N2-Formyl-N1-(5-phospho-D-ribosyl)glycinamide + L-Glutamine + H2O -> ADP + 2-(Formamido)-N1-(5-phospho-D-ribosyl)acetamidine + L-Glutamate + H+ + Phosphate  (cytosol)
   Genes: WP_025272848.1 and WP_025272849.1

8. Phosphoribosylaminoimidazole synthase, EC 6.3.3.1
   ATP + 2-(Formamido)-N1-(5-phospho-D-ribosyl)acetamidine -> ADP + 5-amino-1-(5-phospho-D-ribosyl)imidazole + 2 H+ + Phosphate  (cytosol)
   Genes: WP_025273244.1

9. Phosphoribosylaminoimidazole carboxylase, EC 6.3.4.18
   5-amino-1-(5-phospho-D-ribosyl)imidazole + ATP + Bicarbonate -> 5-phosphoribosyl-5-carboxyaminoimidazole + ADP + H+ + Phosphate  (cytosol)
   Genes: WP_084471861.1

10. Phosphoribosylaminoimidazole carboxylase (mutase rxn), EC 5.4.99.18
   5-amino-1-(5-phospho-D-ribosyl)imidazole-4-carboxylate <-> 5-phosphoribosyl-5-carboxyaminoimidazole  (cytosol)
   Genes: WP_084471861.1

11. Aspartate carbamoyltransferase, EC 2.1.3.2
   L-Aspartate + Carbamoyl phosphate -> N-Carbamoyl-L-aspartate + H+ + Phosphate  (cytosol)
   Genes: WP_025274772.1

12. Dihydroorotase, EC 3.5.2.3
   (S)-Dihydroorotate + H2O <-> N-Carbamoyl-L-aspartate + H+  (cytosol)
   Genes: WP_025274771.1 or WP_035534607.1

13. CTP synthase (glutamine), EC 6.3.4.2
   ATP + L-Glutamine + H2O + UTP -> ADP + CTP + L-Glutamate + 2 H+ + Phosphate  (cytosol)
   Genes: WP_035535655.1

14. Dihydoorotic acid dehydrogenase (quinone8)
   (S)-Dihydroorotate + Ubiquinone-8 -> Orotate + Ubiquinol-8  (cytosol)
   Genes: WP_025274768.1

15. Orotate phosphoribosyltransferase, EC 2.4.2.10
   Orotidine 5'-phosphate + Diphosphate <-> Orotate + 5-Phospho-alpha-D-ribose 1-diphosphate  (cytosol)
   Genes: WP_025274903.1

16. Glutamine phosphoribosyldiphosphate amidotransferase, EC 2.4.2.14
   L-Glutamine + H2O + 5-Phospho-alpha-D-ribose 1-diphosphate -> L-Glutamate + Diphosphate + 5-Phospho-beta-D-ribosylamine  (cytosol)
   Genes: WP_025273245.1 or WP_025273932.1

17. Phosphoribosylglycinamide synthase, EC 6.3.4.13
   ATP + Glycine + 5-Phospho-beta-D-ribosylamine <-> ADP + N1-(5-Phospho-D-ribosyl)glycinamide + H+ + Phosphate  (cytosol)
   Genes: WP_025272852.1

18. Dihydroorotic acid (menaquinone-8)
   (S)-Dihydroorotate + Menaquinone 8 -> Menaquinol 8 + Orotate  (cytosol)
   Genes: WP_025274768.1

19. Dihydoorotic acid dehydrogenase  irreversible, EC 1.3.99.11
   (S)-Dihydroorotate + O2 -> Hydrogen peroxide + Orotate  (cytosol)
   Genes: WP_025274768.1

20. IMP dehydrogenase, EC 1.1.1.205
   H2O + IMP + Nicotinamide adenine dinucleotide -> H+ + Nicotinamide adenine dinucleotide - reduced + Xanthosine 5'-phosphate  (cytosol)
   Genes: WP_025272954.1 or WP_025273332.1 or (WP_025272656.1 and WP_025272884.1 and WP_029767306.1)

21. GMP synthase, EC 6.3.5.2
   ATP + L-Glutamine + H2O + Xanthosine 5'-phosphate -> AMP + L-Glutamate + GMP + 2 H+ + Diphosphate  (cytosol)
   Genes: WP_025273548.1

22. Orotidine-5'-phosphate decarboxylase, EC 4.1.1.23
   H+ + Orotidine 5'-phosphate -> CO2 + UMP  (cytosol)
   Genes: WP_025274767.1 or WP_025274903.1

23. Phosphoribosylaminoimidazolesuccinocarboxamide synthase, EC 6.3.2.6
   5-amino-1-(5-phospho-D-ribosyl)imidazole-4-carboxylate + L-Aspartate + ATP -> (S)-2-[5-Amino-1-(5-phospho-D-ribosyl)imidazole-4-carboxamido]succinate + ADP + H+ + Phosphate  (cytosol)
   Genes: WP_025274226.1

Genes: WP_084471856.1, WP_025273053.1, WP_025273471.1, WP_084471861.1, WP_025274772.1, WP_035535655.1, WP_025274768.1, WP_025274771.1, WP_035534607.1, WP_025273470.1, WP_025273245.1, WP_025273932.1, WP_025273548.1, WP_025272954.1, WP_025273332.1, WP_025272656.1, WP_025272884.1, WP_029767306.1, WP_025274767.1, WP_025274903.1, WP_025272852.1, WP_025273244.1, WP_025274226.1, WP_025272848.1, WP_025272849.1